Assembly of the ORC complex at the origin of replication

Organism: Danio rerio
Source: Reactome R-DRE-68616

Inferred computationally, by protein orthology, from the curated human pathway; names of forms and residue numbers follow that pathway's proteins.

References, PMID: 22398447, 22751019, 25784553, 23187890, 23795651, 21555516, 33801762, 33298899, 24003239, 25689043, 16762929, 32808929, 26139588, 16549788, 17716973

Part of: Assembly of the pre-replicative complex

Steps in order:

Reaction 1: ORC2 binds ORC3
Inputs: ORC2 + ORC3
Outputs: ORC2:ORC3
Compartment: nucleoplasm
Where:
  ORC2:ORC3 = complex of ORC2, ORC3
References, PMID: 16549788
Next: step 2

Reaction 2: ORC5 binds ORC2:ORC3
Inputs: ORC2:ORC3 + ORC5
Outputs: ORC2:ORC3:ORC5
Compartment: nucleoplasm
Where:
  ORC2:ORC3:ORC5 = complex of ORC2:ORC3, ORC5
References, PMID: 16549788, 17716973
Next: step 3

Reaction 3: Formation of ORC(2-5) complex
Inputs: ORC2:ORC3:ORC5 + ORC4
Outputs: ORC(2-5)
Compartment: nucleoplasm
Activators (+): ATP
Where:
  ORC(2-5) = complex of ORC2:ORC3:ORC5, ORC4
References, PMID: 33298899, 12909626, 16762929, 32808929, 21555516, 16549788, 17716973, 17680271
Next: step 4

Reaction 4: Formation of ORC(1-5) complex
Inputs: ORC(2-5) + ORC1:origin of replication
Outputs: ORC(1-5):origin of replication
Compartment: nucleoplasm
Where:
  ORC1:origin of replication = complex of Ghost homologue of origin of replication, ORC1
  ORC(1-5):origin of replication = complex of ORC(1-5), Ghost homologue of origin of replication
  ORC(1-5) = complex of ORC(2-5), ORC1
References, PMID: 33298899, 16762929, 32808929, 21555516
Next: step 8

Reaction 5: ORC6 binds KPNA1 or KPNA6
Inputs: ORC6 + KPNA1,KPNA6:KPNB1
Outputs: ORC6:KPNA1,KPNA6:KPNB1
Compartment: cytosol
Where:
  KPNA1,KPNA6:KPNB1 = complex of KPNA6, KPNB1
  ORC6:KPNA1,KPNA6:KPNB1 = complex of ORC6, KPNA1,KPNA6:KPNB1
References, PMID: 21555516
Next: step 6

Reaction 6: ORC6 is phosphorylated on T195
Inputs: ORC6:KPNA1,KPNA6:KPNB1 + ATP
Outputs: p-T195-ORC6:KPNA1,KPNA6:KPNB1 + ADP
Compartment: cytosol
Where:
  p-T195-ORC6:KPNA1,KPNA6:KPNB1 = complex of KPNA1,KPNA6:KPNB1, phospho-orc6
  phospho-orc6: with O-phospho-L-threonine at 195
References, PMID: 21555516
Next: step 7

Reaction 7: ORC6 translocates to the nucleus
Inputs: p-T195-ORC6:KPNA1,KPNA6:KPNB1 [cytosol]
Outputs: phospho-orc6 [nucleoplasm] + KPNA1,KPNA6:KPNB1 [nucleoplasm]
References, PMID: 21555516
Next: step 8

Reaction 8: Formation of ORC(1-6) complex
Inputs: phospho-orc6 + ORC(1-5):origin of replication
Outputs: ORC(1-6):origin of replication
Compartment: nucleoplasm
Where:
  ORC(1-6):origin of replication = complex of phospho-orc6, ORC(1-5):origin of replication
References, PMID: 16762929, 26139588, 21555516

Reaction 9: ORC1 translocates to the nucleus
Inputs: ORC1 [cytosol]
Outputs: ORC1 [nucleoplasm]
References, PMID: 21555516
Next: step 10

Reaction 10: ORC1 binds to H4K20me2
Inputs: H4K20Me2-nucleosome + ORC1
Outputs: ORC1:H4K20Me2-nucleosome
Compartment: nucleoplasm
Where:
  H4K20Me2-nucleosome = complex of 2 Histone H2A, 2 hist2h3ca1, 2 Histone H2B, 2 si:ch1073-159d7.2 {N6,N6-dimethyl-L-lysine at 21}
  Histone H2A = any of Homologues of HIST1H2AB, Homologues of HIST1H2AJ, zgc:56685 (h2af1al)(2-130), h2ax1(2-129), Homologues of H2AFV
  Homologues of HIST1H2AB = any of si:ch1073-153i20.5, hist1h2a6, si:ch211-113a14.25(2-130), hist1h2a10, hist1h2a1 homologue E7FE07, hist1h2a11 (si:ch1073-159d7.11)(2-130), hist1h2a2 (hist1h2a4), hist1h2a3, h2ax(2-130)
  Homologues of HIST1H2AJ = any of si:ch211-113a14.25(2-128), hist1h2a11 (si:ch1073-159d7.11)(2-128), h2ax(2-128)
  Homologues of H2AFV = any of h2az2b, h2az2a
  Histone H2B = any of hist2h2l, Homologues of HIST1H2BA
  Homologues of HIST1H2BA = any of si:dkey-23a13.22, HIST1H2BA (zgc:173585), HIST1H2BA (zgc:173587), LOC570661 (zgc:194989), HIST1H2BA homologue R4GE15, si:dkey-261m9.19, si:dkey-261m9.6
  ORC1:H4K20Me2-nucleosome = complex of H4K20Me2-nucleosome, ORC1
References, PMID: 22398447, 25689043

Members (31): E7FE07, R4GE15, h2af1al, h2ax, h2ax1, h2az2a, h2az2b, hist1h2a10, hist1h2a3, hist1h2a4, hist1h2a6, hist2h2l, hist2h3ca1, kpna6, kpnb1, orc1, orc2, orc3, orc4, orc5, orc6, si:ch1073-153i20.5, si:ch1073-159d7.11, si:ch1073-159d7.2, si:ch211-113a14.25, si:dkey-23a13.22, si:dkey-261m9.19, si:dkey-261m9.6, zgc:173585, zgc:173587, zgc:194989